Oxidative Phosphorylation in Kamptonema formosum PCC 6407
Subsystem of EMBL GEMs Kamptonema formosum PCC 6407, a genome-scale metabolic model of Kamptonema formosum PCC 6407. It holds 11 reactions and 19 genes.
The model file names no subsystems; reactions are grouped by the subsystem or pathway that their identifiers have in BiGG, VMH, KEGG or MetaCyc, so a group may be only a fragment of its pathway.

reaction | equation | compartment | EC | gene rule | PMID
CA2abc: Calcium transport via ABC system | ATP [cytosol] + H2O [cytosol] + Calcium [extracellular space] => ADP [cytosol] + Calcium [cytosol] + H+ [cytosol] + Phosphate [cytosol] | several | 3.6.3.8 | WP_007355324.1 | -
CYO1bpp_syn: Cytochrome c oxidase, synechocystis (2 protons) | 4 H+ [cytosol] + 0.5 O2 [periplasm] + 2 Ferrocytochrome c6 [periplasm] => 2 H+ [periplasm] + H2O [periplasm] + 2 Ferricytochrome c6 [periplasm] | several | - | WP_007355017.1 and WP_007355018.1 and WP_019487934.1 | -
CYTBDpp_1: Cytochrome oxidase bd (plastocianine-8  2 protons) (periplasm) | 0.5 O2 + Plastoquinol => H2O + Plastoquinone | periplasm | - | WP_007355920.1 and WP_019487488.1 | -
NADH10: NADH dehydrogenase (menaquinone-8 & 0 protons) | H+ + Menaquinone 8 + NADH => Menaquinol 8 + NAD+ | cytosol | - | WP_007356104.1 | -
NADH5: NADH dehydrogenase (ubiquinone-8 ) | H+ + NADH + Ubiquinone-8 => NAD+ + Ubiquinol-8 | cytosol | - | WP_007356104.1 or WP_007356232.1 or WP_019487933.1 | -
NADH9: NADH dehydrogenase (demethylmenaquinone-8 & 0 protons) | 2-Demethylmenaquinone 8 + H+ + NADH => 2-Demethylmenaquinol 8 + NAD+ | cytosol | - | WP_007356104.1 | -
NADPHQR2: NADPH Quinone Reductase (Ubiquinone-8) | H+ + NADPH + Ubiquinone-8 => NADP+ + Ubiquinol-8 | cytosol | - | WP_007353292.1 | -
NADTRHD: NAD transhydrogenase | NAD+ + NADPH => NADH + NADP+ | cytosol | 1.6.1.3 | (WP_007357166.1 and WP_007357167.1) or (WP_007357166.1 and WP_007357167.1 and WP_007357168.1) | -
NTRIR2x: Nitrite Reductase (NADH) | 5 H+ + 3 NADH + Nitrite => 2 H2O + 3 NAD+ + Ammonium | cytosol | 1.7.1.4 | WP_007354677.1 and WP_007354678.1 | -
SUCDi: Succinate dehydrogenase (irreversible) | Ubiquinone-8 + Succinate => Fumarate + Ubiquinol-8 | cytosol | - | WP_007356679.1 and WP_007358009.1 | -
TRDR: Thioredoxin reductase (NADPH) | H+ + NADPH + Oxidized thioredoxin => NADP+ + Reduced thioredoxin | cytosol | 1.8.1.9 | WP_019486804.1 or WP_019487620.1 | -

Genes: WP_007355324.1, WP_007355017.1, WP_007355018.1, WP_019487934.1, WP_007355920.1, WP_019487488.1, WP_007356104.1, WP_007356232.1, WP_019487933.1, WP_007353292.1, WP_007357166.1, WP_007357167.1, WP_007357168.1, WP_007354677.1, WP_007354678.1, WP_007356679.1, WP_007358009.1, WP_019486804.1, WP_019487620.1